Organism: Pseudonocardia broussonetiae. Proteins placed by automatic annotation (unreviewed entries).

Sub-pathway: (S)-allantoin from urate
Step 1 of 3: factor independent urate hydroxylase (EC 1.7.3.3). Genes: pucL (HOP40_08910, A0A6M6JD84), pucL (HOP40_22150, A0A6M6JMJ4)
  urate + O2 + H2O = 5-hydroxyisourate + H2O2 [RHEA:21368]

Not placed at a step:
Other members. Genes: uraD (HOP40_22135, A0A6M6JJ80)

Pathway: urate degradation (purine metabolism) in Pseudonocardia broussonetiae.
